Organism: Lacrimispora xylanisolvens. Proteins placed by automatic annotation (unreviewed entries).

Sub-pathway: L-valine from pyruvate
Step 1 of 4: acetolactate synthase (EC 2.2.1.6). Genes: BXY41_110193 (A0A2S6HPK0), BXY41_107209 (A0A2S6HRX1)
  2 pyruvate + H(+) = (2S)-2-acetolactate + CO2 [RHEA:25249]
Step 2 of 4: ketol-acid reductoisomerase (NADP(+)) (EC 1.1.1.86); ketol-acid reductoisomerase [NAD(P)(+)] (EC 1.1.1.383). Genes: ilvC (BXY41_107208, A0A2S6HRL8)
  (2R)-2,3-dihydroxy-3-methylbutanoate + NADP(+) = (2S)-2-acetolactate + NADPH + H(+) [RHEA:22068]
  (2R,3R)-2,3-dihydroxy-3-methylpentanoate + NADP(+) = (S)-2-ethyl-2-hydroxy-3-oxobutanoate + NADPH + H(+) [RHEA:13493]
Step 3 of 4: dihydroxy-acid dehydratase (EC 4.2.1.9). Genes: ilvD (BXY41_110194, A0A2S6HPJ2)
  (2R)-2,3-dihydroxy-3-methylbutanoate = 3-methyl-2-oxobutanoate + H2O [RHEA:24809]
  (2R,3R)-2,3-dihydroxy-3-methylpentanoate = (S)-3-methyl-2-oxopentanoate + H2O [RHEA:27694]
Step 4 of 4: branched-chain-amino-acid transaminase (EC 2.6.1.42). Genes: BXY41_116134 (A0A2S6HJE0)
  L-isoleucine + 2-oxoglutarate = (S)-3-methyl-2-oxopentanoate + L-glutamate [RHEA:24801]
  L-leucine + 2-oxoglutarate = 4-methyl-2-oxopentanoate + L-glutamate [RHEA:18321]
  L-valine + 2-oxoglutarate = 3-methyl-2-oxobutanoate + L-glutamate [RHEA:24813]

Pathway: L-valine biosynthesis (amino-acid biosynthesis) in Lacrimispora xylanisolvens.
